Organism: Diplocarpon coronariae. Proteins placed by automatic annotation (unreviewed entries).

Member: glutamate synthase (NADH) (EC 1.4.1.14). Genes: B2J93_2549 (A0A218Z0U1)
  2 L-glutamate + NAD(+) = L-glutamine + 2-oxoglutarate + NADH + H(+) [RHEA:13753]

Pathway: nitrogen metabolism (energy metabolism) in Diplocarpon coronariae.
